Organism: Alteriqipengyuania lutimaris. Proteins placed by automatic annotation (unreviewed entries).

Sub-pathway: CoA from (R)-pantothenate
Step 1 of 5: pantothenate kinase (EC 2.7.1.33). Genes: coaX (DL238_11145, A0A395LMJ2)
  (R)-pantothenate + ATP = (R)-4'-phosphopantothenate + ADP + H(+) [RHEA:16373]
Step 3 of 5: phosphopantothenoylcysteine decarboxylase (EC 4.1.1.36); phosphopantothenate--cysteine ligase (CTP) (EC 6.3.2.5). Genes: coaBC (DL238_01295, A0A395LHG9)
  N-[(R)-4-phosphopantothenoyl]-L-cysteine + H(+) = (R)-4'-phosphopantetheine + CO2 [RHEA:16793]
  (R)-4'-phosphopantothenate + L-cysteine + CTP = N-[(R)-4-phosphopantothenoyl]-L-cysteine + CMP + diphosphate + H(+) [RHEA:19397]
Step 4 of 5: pantetheine-phosphate adenylyltransferase (EC 2.7.7.3). Genes: coaD (DL238_10155, A0A395LLM2)
  (R)-4'-phosphopantetheine + ATP + H(+) = 3'-dephospho-CoA + diphosphate [RHEA:19801]
Step 5 of 5: dephospho-CoA kinase (EC 2.7.1.24). Genes: coaE (DL238_02935, A0A395LIW1)
  3'-dephospho-CoA + ATP = ADP + CoA + H(+) [RHEA:18245]

Pathway: coenzyme A biosynthesis (cofactor biosynthesis) in Alteriqipengyuania lutimaris.
